# RNA degradation - Pseudomonas ogarae SWRI108
KEGG pathway pza03018
Organism: Pseudomonas ogarae SWRI108 (Prokaryotes > Bacteria > other Gammaproteobacteria > Pseudomonas)
Genes are placed on KEGG's reference pathway by orthology. The organism may not use every step.
Class: Genetic Information Processing > Folding, sorting and degradation

## Genes
* HU749_002175: RNA pyrophosphohydrolase [K08311; EC 3.6.1.-]
* rne (HU749_021390): ribonuclease E [K08300; EC 3.1.26.12]
* rhlB (HU749_024080): ATP-dependent RNA helicase RhlB [K03732; EC 5.6.2.7]
* eno (HU749_006660): phosphopyruvate hydratase [K01689; EC 4.2.1.11]
* pnp (HU749_005200): polyribonucleotide nucleotidyltransferase [K00962; EC 2.7.7.8]
* HU749_027950: DEAD/DEAH box helicase [K11927; EC 5.6.2.7]
* HU749_025980: DEAD/DEAH box helicase [K11927; EC 5.6.2.7]
* rnr (HU749_003805): ribonuclease R [K12573; EC 3.1.13.1]
* HU749_009730: DEAD/DEAH box helicase [K05592; EC 5.6.2.7]
* HU749_002390: RecQ family ATP-dependent DNA helicase [K03654; EC 5.6.2.4]
* recQ (HU749_008760): DNA helicase RecQ [K03654; EC 5.6.2.4]
* rho (HU749_028820): transcription termination factor Rho [K03628]
* dnaK (HU749_005090): molecular chaperone DnaK [K04043]
* groL (HU749_023100): chaperonin GroEL [K04077; EC 5.6.1.7]
* hfq (HU749_003755): RNA chaperone Hfq [K03666]
* ppk1 (HU749_028880): polyphosphate kinase 1 [K00937; EC 2.7.4.1]
* ppk2 (HU749_013600): polyphosphate kinase 2 [K22468; EC 2.7.4.34]
* HU749_025350: polynucleotide adenylyltransferase PcnB [K00970; EC 2.7.7.19]
